Pentose and glucuronate interconversions - Pedobacter ginsengisoli
KEGG pathway pgs00040
Organism: Pedobacter ginsengisoli (Prokaryotes > Bacteria > Bacteroidota > Pedobacter)
Derived from the reference map by orthology, which does not show that the pathway is active here.
Only part of this genome's gene assignments is listed here.
Class: Metabolism > Carbohydrate metabolism

Galacturonate degradation, bacteria, galacturonate => pyruvate + glyceraldehyde-3P (module M00631, complete in this genome):
1) D-Galacturonate <=> D-Tagaturonate (R01983, EC 5.3.1.12). Catalysed by glucuronate isomerase: CPT03_10515.
2) D-Tagaturonate => D-Altronate. D-Altronate + NAD+ <=> D-Tagaturonate + NADH + H+ (R02555, EC 1.1.1.58). Catalysed by tagaturonate reductase: CPT03_08270.
3) D-Altronate => 2-Dehydro-3-deoxy-D-gluconate. D-Altronate <=> 2-Dehydro-3-deoxy-D-gluconate + H2O (R01540, EC 4.2.1.7). Catalysed by altronate hydrolase: CPT03_06690, CPT03_17100.
4) 2-Dehydro-3-deoxy-D-gluconate <=> 2-Dehydro-3-deoxy-6-phospho-D-gluconate. ATP + 2-Dehydro-3-deoxy-D-gluconate <=> ADP + 2-Dehydro-3-deoxy-6-phospho-D-gluconate (R01541, EC 2.7.1.45). Catalysed by 2-dehydro-3-deoxygluconokinase: CPT03_08205.
5) 2-Dehydro-3-deoxy-6-phospho-D-gluconate <=> Pyruvate + D-Glyceraldehyde 3-phosphate. 2-Dehydro-3-deoxy-6-phospho-D-gluconate <=> D-Glyceraldehyde 3-phosphate + Pyruvate (R05605, EC 4.1.2.14). Catalysed by 2-dehydro-3-deoxyphosphogluconate aldolase / (4S)-4-hydroxy-2-oxoglutarate aldolase: CPT03_01670, CPT03_08210.

Further reactions:
UDP-glucose <=> UDP-glucuronate. UDP-glucose + H2O + 2 NAD+ <=> UDP-glucuronate + 2 NADH + 2 H+ (R00286, EC 1.1.1.22). Catalysed by UDPglucose 6-dehydrogenase: CPT03_15115.
D-Xylulose <=> D-Xylulose 5-phosphate. ATP + D-Xylulose <=> ADP + D-Xylulose 5-phosphate (R01639, EC 2.7.1.17). Catalysed by xylulokinase: CPT03_05160.
D-Glucuronate <=> D-Fructuronate (R01482, EC 5.3.1.12). Catalysed by glucuronate isomerase: CPT03_10515.
D-Mannonate <=> 2-Dehydro-3-deoxy-D-gluconate. D-Mannonate <=> 2-Dehydro-3-deoxy-D-gluconate + H2O (R05606, EC 4.2.1.8). Catalysed by mannonate dehydratase: uxuA (CPT03_10520), uxuA (CPT03_14180).
3-Dehydro-L-gulonate <=> (4R,5S)-4,5,6-Trihydroxy-2,3-dioxohexanoate. 3-Dehydro-L-gulonate + NAD+ <=> (4R,5S)-4,5,6-Trihydroxy-2,3-dioxohexanoate + NADH + H+ (R02637, EC 1.1.1.130). Catalysed by 3-dehydro-L-gulonate 2-dehydrogenase: CPT03_01000.
3-Dehydro-L-gulonate <=> (4R,5S)-4,5,6-Trihydroxy-2,3-dioxohexanoate. 3-Dehydro-L-gulonate + NADP+ <=> (4R,5S)-4,5,6-Trihydroxy-2,3-dioxohexanoate + NADPH + H+ (R02639, EC 1.1.1.130). Catalysed by 3-dehydro-L-gulonate 2-dehydrogenase: CPT03_01000.
L-Xylulose <=> L-Lyxose (R01906, EC 5.3.1.-). Catalysed by L-rhamnose isomerase / sugar isomerase: CPT03_00980.
2-Dehydro-3-deoxy-D-xylonate => 2,5-Dioxopentanoate. 2-Dehydro-3-deoxy-D-xylonate <=> 2,5-Dioxopentanoate + H2O (R09186, EC 4.2.1.141). Catalysed by 2-dehydro-3-deoxy-D-arabinonate dehydratase: CPT03_06695.
2,5-Dioxopentanoate => 2-Oxoglutarate. 2,5-Dioxopentanoate + NADP+ + H2O <=> 2-Oxoglutarate + NADPH + H+ (R00264, EC 1.2.1.26). Catalysed by 2,5-dioxopentanoate dehydrogenase: CPT03_06700, CPT03_11950.
D-Xylose <=> D-Xylulose (R01432, EC 5.3.1.5). Catalysed by xylose isomerase: xylA (CPT03_05165).
Pectate => 4-(4-Deoxy-alpha-D-gluc-4-enuronosyl)-D-galacturonate. Pectate <=> 4-(4-Deoxy-alpha-D-gluc-4-enuronosyl)-D-galacturonate + Pectate (R02361, EC 4.2.2.2). Catalysed by pectate lyase: CPT03_06325.
5-Dehydro-4-deoxy-D-glucuronate <=> (4S)-4,6-Dihydroxy-2,5-dioxohexanoate (R04383, EC 5.3.1.17). Catalysed by 4-deoxy-L-threo-5-hexosulose-uronate ketol-isomerase: CPT03_10485.
4-Deoxy-L-threo-hex-4-enopyranuronate <=> 5-Dehydro-4-deoxy-D-glucuronate (R13196, EC 4.2.99.25). Catalysed by unsaturated pyranuronate lyase: CPT03_07315, CPT03_08165.
2-Dehydro-3-deoxy-D-gluconate <=> (4S)-4,6-Dihydroxy-2,5-dioxohexanoate. 2-Dehydro-3-deoxy-D-gluconate + NAD+ <=> (4S)-4,6-Dihydroxy-2,5-dioxohexanoate + NADH + H+ (R01542, EC 1.1.1.127). Catalysed by 2-dehydro-3-deoxy-D-gluconate 5-dehydrogenase: CPT03_10475.
D-Ribulose 5-phosphate <=> D-Xylulose 5-phosphate (R01529, EC 5.1.3.1). Catalysed by ribulose-phosphate 3-epimerase: CPT03_09625.

Modules complete in this genome:
Galacturonate degradation, bacteria, galacturonate => pyruvate + glyceraldehyde-3P (M00631)
